# Amino acid metabolism > biosynthesis > pyruvate family > pyruvate-derived amino acids > leucine > isopropylmalate isomerase heterodimer > large subunit

Organism: Brassica oleracea
Source: MapMan bin assignment (PLAZA 5.0)

Genes assigned to this bin (2):
- BolC4t25824H
- BolC8t47666H

Identifier: 4.1.3.2.5.2.1
Parent bin: Amino acid metabolism > biosynthesis > pyruvate family > pyruvate-derived amino acids > leucine > isopropylmalate isomerase heterodimer
